UDP-alpha-D-glucuronate biosynthesis in Acinetobacter gyllenbergii CIP 110306 = MTCC 11365

Class: Nucleotide-sugar biosynthesis. Proteins placed by automatic annotation (unreviewed entries).

Sub-pathway: UDP-alpha-D-glucuronate from UDP-alpha-D-glucose
Step 1 of 1: UDP-glucose 6-dehydrogenase (EC 1.1.1.22). Genes: F957_00658 (A0A829HL41)
  UDP-alpha-D-glucose + 2 NAD(+) + H2O = UDP-alpha-D-glucuronate + 2 NADH + 3 H(+) [RHEA:23596]
